S-adenosyl-L-methionine biosynthesis in Aneurinibacillus danicus

Class: Amino-acid biosynthesis. Proteins placed by automatic annotation (unreviewed entries).

Sub-pathway: S-adenosyl-L-methionine from L-methionine
Step 1 of 1: methionine adenosyltransferase (EC 2.5.1.6). Genes: metK (ADA01nite_25220, A0A511VCV0)
  L-methionine + ATP + H2O = S-adenosyl-L-methionine + phosphate + diphosphate [RHEA:21080]
